Naphthalene degradation - Komagataeibacter xylinus
KEGG pathway gxl00626
Organism: Komagataeibacter xylinus (Prokaryotes > Bacteria > Alphaproteobacteria > Komagataeibacter)
Projected from a reference pathway through KEGG orthologs, so not all of it need apply to this organism.
Class: Metabolism > Xenobiotics biodegradation and metabolism

Reactions:
1-Hydroxymethylnaphthalene => 1-Naphthaldehyde. 1-Hydroxymethylnaphthalene + NAD+ <=> 1-Naphthaldehyde + NADH + H+ (R06917, EC 1.1.1.1). Catalysed by S-(hydroxymethyl)glutathione dehydrogenase / alcohol dehydrogenase: H845_3481, H845_1787; alcohol dehydrogenase, propanol-preferring: H845_2836, H845_1872.
(2-Naphthyl)methanol => 2-Naphthaldehyde. (2-Naphthyl)methanol + NAD+ <=> 2-Naphthaldehyde + NADH + H+ (R06927, EC 1.1.1.1). Catalysed by S-(hydroxymethyl)glutathione dehydrogenase / alcohol dehydrogenase: H845_3481, H845_1787; alcohol dehydrogenase, propanol-preferring: H845_2836, H845_1872.
